Vancomycin resistance - Billgrantia tianxiuensis
KEGG pathway htx01502
Organism: Billgrantia tianxiuensis (Prokaryotes > Bacteria > other Gammaproteobacteria > Billgrantia)
Derived from the reference map by orthology, which does not show that the pathway is active here.
Only part of this genome's gene assignments is listed here.
Class: Human Diseases > Drug resistance: antimicrobial

Genes
EKK97_14800: phospho-N-acetylmuramoyl-pentapeptide-transferase [K01000; EC 2.7.8.13]
alr (EKK97_17395): alanine racemase [K01775; EC 5.1.1.1]
EKK97_14775: D-alanine--D-alanine ligase [K01921; EC 6.3.2.4]
murG (EKK97_14785): undecaprenyldiphospho-muramoylpentapeptide beta-N-acetylglucosaminyltransferase [K02563; EC 2.4.1.227]
EKK97_22885: D-alanyl-D-alanine dipeptidase [K08641; EC 3.4.13.22]
